Organism: Cucumis sativus
Source: MapMan bin assignment (MapMan store resource 536)

Genes assigned to this bin (4):
csav3_2g033910 csav3_4g010400 csav3_5g034650 csav3_5g034660

MapMan bin: Lipid metabolism > glycerolipid metabolism > diacylglycerol biosynthesis > phosphatidate phosphatase (LPP-alpha)
Identifier: 5.2.2.1
Parent bin: Lipid metabolism > glycerolipid metabolism > diacylglycerol biosynthesis
